# Ramac
Organism: Mus musculus (translated from human by orthology)
Evidence: text mining, prediction, high-throughput screens or automatic expansion of pathway diagrams; not curated as such by hand
Identifier: Q9CQY2
Protein name: RNA guanine-N7 methyltransferase activating subunit

Text-mined or predicted regulation:
- Transcription factors without a cited paper, each regulates transcription of Ramac: E2f6, Max [ENCODE-proximal]; Egr1, Ets1, Stat1 [PAZAR, DoRothEA confidence D]